A KEGG organism pathway
Organism: Chryseobacterium scophthalmum (Prokaryotes > Bacteria > Bacteroidota > Chryseobacterium)
The steps and any description are KEGG's general ones. This genome's genes are matched to them by orthology.
Only part of this genome's gene assignments is listed here.

Reaction sequence 1:
1. D-Galacturonate <=> D-Tagaturonate (R01983, EC 5.3.1.12). Catalysed by glucuronate isomerase: uxaC (ACLB9Y_14590).
2. D-Tagaturonate => D-Altronate. D-Altronate + NAD+ <=> D-Tagaturonate + NADH + H+ (R02555, EC 1.1.1.58). Catalysed by tagaturonate reductase: ACLB9Y_14570.
3. D-Altronate => 2-Dehydro-3-deoxy-D-gluconate. D-Altronate <=> 2-Dehydro-3-deoxy-D-gluconate + H2O (R01540, EC 4.2.1.7). Catalysed by altronate hydrolase: ACLB9Y_14565.
4. 2-Dehydro-3-deoxy-D-gluconate <=> 2-Dehydro-3-deoxy-6-phospho-D-gluconate. ATP + 2-Dehydro-3-deoxy-D-gluconate <=> ADP + 2-Dehydro-3-deoxy-6-phospho-D-gluconate (R01541, EC 2.7.1.45). Catalysed by 2-dehydro-3-deoxygluconokinase: ACLB9Y_14585.
5. 2-Dehydro-3-deoxy-6-phospho-D-gluconate <=> Pyruvate + D-Glyceraldehyde 3-phosphate. 2-Dehydro-3-deoxy-6-phospho-D-gluconate <=> D-Glyceraldehyde 3-phosphate + Pyruvate (R05605, EC 4.1.2.14). Catalysed by 2-dehydro-3-deoxyphosphogluconate aldolase / (4S)-4-hydroxy-2-oxoglutarate aldolase: ACLB9Y_14580.

Further reactions:
- UDP-glucose <=> UDP-glucuronate. UDP-glucose + H2O + 2 NAD+ <=> UDP-glucuronate + 2 NADH + 2 H+ (R00286, EC 1.1.1.22). Catalysed by UDPglucose 6-dehydrogenase: ACLB9Y_16315.
- D-Xylulose <=> D-Xylulose 5-phosphate. ATP + D-Xylulose <=> ADP + D-Xylulose 5-phosphate (R01639, EC 2.7.1.17). Catalysed by xylulokinase: ACLB9Y_14465.
- Pectin => Pectate. Pectin + n H2O <=> n Methanol + Pectate (R02362, EC 3.1.1.11). Catalysed by pectinesterase: ACLB9Y_14615, ACLB9Y_14650.
- D-Glucuronate <=> D-Fructuronate (R01482, EC 5.3.1.12). Catalysed by glucuronate isomerase: uxaC.
- L-Xylulose <=> L-Lyxose (R01906, EC 5.3.1.-). Catalysed by L-rhamnose isomerase / sugar isomerase: ACLB9Y_09585.
- D-Xylose <=> D-Xylulose (R01432, EC 5.3.1.5). Catalysed by xylose isomerase: xylA (ACLB9Y_14470).
- Pectate => 4-(4-Deoxy-alpha-D-gluc-4-enuronosyl)-D-galacturonate. Pectate <=> 4-(4-Deoxy-alpha-D-gluc-4-enuronosyl)-D-galacturonate + Pectate (R02361, EC 4.2.2.2). Catalysed by pectate lyase: ACLB9Y_14675.
- 5-Dehydro-4-deoxy-D-glucuronate <=> (4S)-4,6-Dihydroxy-2,5-dioxohexanoate (R04383, EC 5.3.1.17). Catalysed by 4-deoxy-L-threo-5-hexosulose-uronate ketol-isomerase: kduI (ACLB9Y_14600).
- 4-Deoxy-L-threo-hex-4-enopyranuronate <=> 5-Dehydro-4-deoxy-D-glucuronate (R13196, EC 4.2.99.25). Catalysed by unsaturated pyranuronate lyase: ACLB9Y_14660.
- D-Ribulose 5-phosphate <=> D-Xylulose 5-phosphate (R01529, EC 5.1.3.1). Catalysed by ribulose-phosphate 3-epimerase: rpe (ACLB9Y_07110).

Name of this pathway: Pentose and glucuronate interconversions - Chryseobacterium scophthalmum
KEGG pathway csco00040
Class: Metabolism > Carbohydrate metabolism

Modules complete in this genome:
- Galacturonate degradation, bacteria, galacturonate => pyruvate + glyceraldehyde-3P (M00631)
